Organism: Nitrospirillum viridazoti CBAmc. Proteins placed by automatic annotation (unreviewed entries).

Sub-pathway: UMP from uracil
Step 1 of 1: uracil phosphoribosyltransferase (EC 2.4.2.9). Genes: upp (Y958_12760, A0A248JU07)
  UMP + diphosphate = 5-phospho-alpha-D-ribose 1-diphosphate + uracil [RHEA:13017]

Pathway: UMP biosynthesis via salvage pathway (pyrimidine metabolism) in Nitrospirillum viridazoti CBAmc.
